# Pentose phosphate pathway - Sorghum bicolor (sorghum)
KEGG pathway sbi00030
Organism: Sorghum bicolor (sorghum) (Eukaryotes > Plants > Monocots > Grass family)
Projected from a reference pathway through KEGG orthologs, so not all of it need apply to this organism.
Class: Metabolism > Carbohydrate metabolism

Pentose phosphate pathway (Pentose phosphate cycle) (module M00004, complete in this genome):
1. beta-D-Glucose 6-phosphate => D-Glucono-1,5-lactone 6-phosphate. beta-D-Glucose 6-phosphate + NADP+ <=> D-Glucono-1,5-lactone 6-phosphate + NADPH + H+ (R02736, EC 1.1.1.363, 1.1.1.49). Catalysed by glucose-6-phosphate 1-dehydrogenase: 110431688, 110434344, 110436319, 8057349, 8069402. Alternatively: beta-D-Glucose 6-phosphate + NAD+ <=> D-Glucono-1,5-lactone 6-phosphate + NADH + H+ (R10907, EC 1.1.1.363). Catalysed by glucose-6-phosphate 1-dehydrogenase: 110431688, 110434344, 110436319, 8057349, 8069402.
2. D-Glucono-1,5-lactone 6-phosphate => 6-Phospho-D-gluconate. D-Glucono-1,5-lactone 6-phosphate + H2O <=> 6-Phospho-D-gluconate (R02035, EC 3.1.1.31). Catalysed by 6-phosphogluconolactonase: 8054887, 8060548, 8066294, 8079017.
3. 6-Phospho-D-gluconate => D-Ribulose 5-phosphate. 6-Phospho-D-gluconate + NADP+ <=> D-Ribulose 5-phosphate + CO2 + NADPH + H+ (R01528, EC 1.1.1.44). Catalysed by 6-phosphogluconate dehydrogenase: 110431266, 8075790. Alternatively: 6-Phospho-D-gluconate + NAD+ <=> D-Ribulose 5-phosphate + CO2 + NADH + H+ (R10221, EC 1.1.1.343). Catalysed by 6-phosphogluconate dehydrogenase: 110431266, 8075790.
4. D-Ribulose 5-phosphate <=> D-Xylulose 5-phosphate (R01529, EC 5.1.3.1). Catalysed by ribulose-phosphate 3-epimerase: 110433451, 8054783.
5. From the product of step 3: D-Ribulose 5-phosphate <=> D-Ribose 5-phosphate. D-Ribose 5-phosphate <=> D-Ribulose 5-phosphate (R01056, EC 5.3.1.6). Catalysed by ribose 5-phosphate isomerase A: 110432544, 8069304, 8074233, 8083931.
6. D-Ribose 5-phosphate + D-Xylulose 5-phosphate <=> Sedoheptulose 7-phosphate + D-Glyceraldehyde 3-phosphate. Sedoheptulose 7-phosphate + D-Glyceraldehyde 3-phosphate <=> D-Ribose 5-phosphate + D-Xylulose 5-phosphate (R01641, EC 2.2.1.1). Catalysed by transketolase: 8068395, 8069074, 8072707, 8085774.
7. Sedoheptulose 7-phosphate + D-Glyceraldehyde 3-phosphate <=> D-Erythrose 4-phosphate + D-Fructose 6-phosphate (R08575, EC 2.2.1.2). Catalysed by transaldolase: 110434038, 8076588.
8. D-Erythrose 4-phosphate + D-Xylulose 5-phosphate <=> D-Fructose 6-phosphate + D-Glyceraldehyde 3-phosphate. D-Fructose 6-phosphate + D-Glyceraldehyde 3-phosphate <=> D-Erythrose 4-phosphate + D-Xylulose 5-phosphate (R01067, EC 2.2.1.1). Catalysed by transketolase: 8068395, 8069074, 8072707, 8085774.
9. D-Fructose 6-phosphate <=> alpha-D-Glucose 6-phosphate. alpha-D-Glucose 6-phosphate <=> D-Fructose 6-phosphate (R13199, EC 5.3.1.9). Catalysed by glucose-6-phosphate isomerase: 110430827, 8083248.
10. alpha-D-Glucose 6-phosphate <=> beta-D-Glucose 6-phosphate (R02739, EC 5.3.1.9). Catalysed by glucose-6-phosphate isomerase: 110430827, 8083248.

Further reactions:
  D-Fructose 6-phosphate => D-Fructose 1,6-bisphosphate. ATP + D-Fructose 6-phosphate <=> ADP + D-Fructose 1,6-bisphosphate (R00756, EC 2.7.1.11). Catalysed by 6-phosphofructokinase 1: 8057789, 8062161, 8065903, 8068797, 8070625, 8073561, 8075677, 8078732, 8084429.
  D-Fructose 1,6-bisphosphate <=> D-Glyceraldehyde 3-phosphate. D-Fructose 1,6-bisphosphate <=> Glycerone phosphate + D-Glyceraldehyde 3-phosphate (R01068, EC 4.1.2.13). Catalysed by fructose-bisphosphate aldolase, class I: 8070439, 8073648, 8076279, 8078696, 8082275, 8084524.
  D-Ribose 5-phosphate <=> 5-Phospho-alpha-D-ribose 1-diphosphate. ATP + D-Ribose 5-phosphate <=> AMP + 5-Phospho-alpha-D-ribose 1-diphosphate (R01049, EC 2.7.6.1). Catalysed by ribose-phosphate pyrophosphokinase: 8055076, 8059545, 8083460.
  D-Glyceraldehyde 3-phosphate => 3-Phospho-D-glycerate. D-Glyceraldehyde 3-phosphate + NADP+ + H2O <=> 3-Phospho-D-glycerate + NADPH + H+ (R01058, EC 1.2.1.9). Catalysed by glyceraldehyde-3-phosphate dehydrogenase (NADP+): 8080604.
  D-Fructose 6-phosphate <=> D-Fructose 1,6-bisphosphate. Diphosphate + D-Fructose 6-phosphate <=> Orthophosphate + D-Fructose 1,6-bisphosphate (R00764, EC 2.7.1.90). Catalysed by diphosphate-dependent phosphofructokinase: 110430758, 110432881, 8061499, 8071788, 8071861.
  D-Fructose 1,6-bisphosphate => D-Fructose 6-phosphate. D-Fructose 1,6-bisphosphate + H2O <=> D-Fructose 6-phosphate + Orthophosphate (R00762, EC 3.1.3.11). Catalysed by fructose-1,6-bisphosphatase I: 110430626, 110430937, 110433572, 8069388.
  alpha-D-Glucose 6-phosphate <=> beta-D-Fructose 6-phosphate (R02740, EC 5.3.1.9). Catalysed by glucose-6-phosphate isomerase: 110430827, 8083248.
  D-Gluconic acid => 6-Phospho-D-gluconate. ATP + D-Gluconic acid <=> ADP + 6-Phospho-D-gluconate (R01737, EC 2.7.1.12). Catalysed by gluconokinase: 8069020.
  D-Ribose <=> D-Ribose 5-phosphate. ATP + D-Ribose <=> ADP + D-Ribose 5-phosphate (R01051, EC 2.7.1.15). Catalysed by ribokinase: 8061825.
  alpha-D-Ribose 1-phosphate <=> D-Ribose 5-phosphate (R01057, EC 5.4.2.2). Catalysed by phosphoglucomutase: 8063383, 8084835.
  Deoxyribose <=> 2-Deoxy-D-ribose 5-phosphate. 2-Deoxy-D-ribose 5-phosphate + ADP <=> Deoxyribose + ATP (R02750, EC 2.7.1.15). Catalysed by ribokinase: 8061825.

Modules complete in this genome:
  Pentose phosphate pathway (Pentose phosphate cycle) (M00004)
  PRPP biosynthesis, ribose-5P => PRPP (M00005)
  Pentose phosphate pathway, oxidative phase, glucose-6P => ribulose-5P (M00006)
  Pentose phosphate pathway, non-oxidative phase, fructose-6P => ribose-5P (M00007)
